fructose degradation to pyruvate and lactate (anaerobic)

Organism: Sorghum bicolor
Source: SorghumCyc 1.0.1 (computationally predicted pathway/genome database)

Identifier: ANAEROFRUCAT-PWY
Synonyms: anaerobic fructose catabolism; anaerobic fructose degradation
Pathway class: Fermentation
Linked pathways: pyruvate -> pyruvate fermentation to acetate I
Expected taxonomic range: Firmicutes
Evidence: computational

Steps:
1. fructose + ATP => fructose-6-phosphate + ADP (EC 2.7.1.4; FRUCTOKINASE-RXN)
   enzyme: unnamed (annotated "P121-PWY"), encoded by Sb03g008810.1 (SB03G008810.1), Sb03g030470.1 (SB03G030470.1), Sb03g042460.1 (SB03G042460.1), Sb01g046230.1 (SB01G046230.1), Sb07g001320.1 (SB07G001320.1), Sb07g001320.2 (SB07G001320.2), Sb07g001320.3 (SB07G001320.3)
   enzyme: fructokinase-2, putative, expressed, encoded by Sb10g008280.1 (SB10G008280.1)
2. a protein-Nτ-phospho-L-histidine + fructose => a protein-histidine + fructose-6-phosphate (EC 2.7.1.69; FRUCTOSEPHOSPHO-RXN)
   no enzyme is linked to this step in the database
3. ATP + fructose-6-phosphate => ADP + fructose-1,6-bisphosphate (EC 2.7.1.11; 6PFRUCTPHOS-RXN)
   enzyme: kinesin-4, putative, expressed, encoded by Sb01g039130.1 (SB01G039130.1), Sb01g039180.1 (SB01G039180.1), Sb03g027243.1 (SB03G027243.1), Sb01g049720.1 (SB01G049720.1), Sb02g000560.1 (SB02G000560.1), Sb01g046750.1 (SB01G046750.1), Sb01g006700.1 (SB01G006700.1), Sb10g002510.1 (SB10G002510.1), Sb09g002030.1 (SB09G002030.1), Sb09g019590.1 (SB09G019590.1), Sb08g000250.1 (SB08G000250.1), Sb08g021670.1 (SB08G021670.1), Sb07g024150.1 (SB07G024150.1), Sb06g029500.1 (SB06G029500.1), Sb05g000240.1 (SB05G000240.1)
   enzyme: gamma-glutamyltranspeptidase 1 precursor, putative, expressed, encoded by Sb03g006000.1 (SB03G006000.1)
   enzyme: aspartic proteinase nepenthesin-1 precursor, putative, encoded by Sb03g006630.1 (SB03G006630.1), Sb03g026970.1 (SB03G026970.1), Sb03g028480.1 (SB03G028480.1), Sb01g041210.1 (SB01G041210.1), Sb03g033075.1 (SB03G033075.1), Sb02g025060.1 (SB02G025060.1), Sb02g027990.1 (SB02G027990.1), Sb02g028000.1 (SB02G028000.1), Sb10g001440.1 (SB10G001440.1), Sb10g001450.1 (SB10G001450.1), Sb10g011110.1 (SB10G011110.1), Sb10g011180.1 (SB10G011180.1), Sb10g011210.1 (SB10G011210.1), Sb10g011730.1 (SB10G011730.1), Sb10g011740.1 (SB10G011740.1), Sb10g011750.1 (SB10G011750.1), Sb10g011760.1 (SB10G011760.1), Sb10g023970.1 (SB10G023970.1), Sb09g030430.1 (SB09G030430.1), Sb08g022570.1 (SB08G022570.1), Sb08g022580.1 (SB08G022580.1), Sb08g022613.1 (SB08G022613.1), Sb08g022620.1 (SB08G022620.1), Sb07g009580.1 (SB07G009580.1), Sb06g018693.1 (SB06G018693.1), Sb06g032900.1 (SB06G032900.1), Sb05g027510.1 (SB05G027510.1), Sb04g001340.1 (SB04G001340.1), Sb04g029390.1 (SB04G029390.1), Sb04g029400.1 (SB04G029400.1), Sb04g029630.1 (SB04G029630.1), Sb04g029670.1 (SB04G029670.1), Sb04g029680.1 (SB04G029680.1), Sb04g029690.1 (SB04G029690.1)
   enzyme: D-xylose-proton symporter, putative, expressed, encoded by Sb03g007080.1 (SB03G007080.1), Sb03g007080.2 (SB03G007080.2), Sb03g007080.3 (SB03G007080.3), Sb03g007080.4 (SB03G007080.4), Sb03g009310.1 (SB03G009310.1), Sb03g009340.1 (SB03G009340.1), Sb03g025600.1 (SB03G025600.1), Sb01g050580.2 (SB01G050580.2), Sb03g033620.1 (SB03G033620.1), Sb02g000650.1 (SB02G000650.1), Sb01g042690.1 (SB01G042690.1), Sb02g003050.1 (SB02G003050.1), Sb02g006150.1 (SB02G006150.1), Sb02g009280.1 (SB02G009280.1), Sb02g010540.1 (SB02G010540.1), Sb01g044000.1 (SB01G044000.1), Sb01g044000.2 (SB01G044000.2), Sb01g044010.1 (SB01G044010.1), Sb02g024060.1 (SB02G024060.1), Sb02g024690.1 (SB02G024690.1), Sb02g036310.1 (SB02G036310.1), Sb02g037570.1 (SB02G037570.1), Sb02g037580.1 (SB02G037580.1), Sb02g037590.1 (SB02G037590.1), Sb01g016730.1 (SB01G016730.1), Sb0391s002020.1 (SB0391S002020.1), Sb10g002770.1 (SB10G002770.1), Sb09g007450.1 (SB09G007450.1), Sb09g021630.1 (SB09G021630.1), Sb09g021645.1 (SB09G021645.1), Sb09g022100.1 (SB09G022100.1), Sb09g028810.1 (SB09G028810.1), Sb09g028820.1 (SB09G028820.1), Sb09g028840.1 (SB09G028840.1), Sb01g029030.1 (SB01G029030.1), Sb09g029520.1 (SB09G029520.1), Sb08g016520.1 (SB08G016520.1), Sb08g016530.1 (SB08G016530.1), Sb07g004950.1 (SB07G004950.1), Sb01g031360.1 (SB01G031360.1), Sb06g000520.1 (SB06G000520.1), Sb06g015205.1 (SB06G015205.1), Sb06g018540.1 (SB06G018540.1), Sb06g018590.1 (SB06G018590.1), Sb06g018600.1 (SB06G018600.1), Sb06g018610.1 (SB06G018610.1), Sb06g018630.1 (SB06G018630.1), Sb06g021070.1 (SB06G021070.1), Sb06g022300.1 (SB06G022300.1), Sb06g023360.1 (SB06G023360.1), Sb01g050580.1 (SB01G050580.1), Sb06g033050.1 (SB06G033050.1), Sb06g033060.1 (SB06G033060.1), Sb05g003610.1 (SB05G003610.1), Sb01g034610.1 (SB01G034610.1), Sb05g023140.1 (SB05G023140.1), Sb05g025270.1 (SB05G025270.1), Sb05g025280.1 (SB05G025280.1), Sb05g025290.1 (SB05G025290.1), Sb05g025300.1 (SB05G025300.1), Sb05g025340.1 (SB05G025340.1), Sb05g025370.1 (SB05G025370.1), Sb04g004210.1 (SB04G004210.1), Sb04g010400.1 (SB04G010400.1), Sb04g023710.1 (SB04G023710.1), Sb04g036140.1 (SB04G036140.1)
   enzyme: homeobox-leucine zipper protein HAT7, putative, expressed, encoded by Sb03g008090.1 (SB03G008090.1), Sb03g029330.1 (SB03G029330.1), Sb03g030782.1 (SB03G030782.1), Sb01g042030.1 (SB01G042030.1), Sb02g026150.1 (SB02G026150.1), Sb02g027300.1 (SB02G027300.1), Sb02g030470.1 (SB02G030470.1), Sb01g044620.1 (SB01G044620.1), Sb02g030660.1 (SB02G030660.1), Sb01g045740.1 (SB01G045740.1), Sb01g022420.1 (SB01G022420.1), Sb10g002740.1 (SB10G002740.1), Sb10g002750.1 (SB10G002750.1), Sb10g006820.1 (SB10G006820.1), Sb01g027430.1 (SB01G027430.1), Sb01g028160.1 (SB01G028160.1), Sb01g029000.1 (SB01G029000.1), Sb07g002780.1 (SB07G002780.1), Sb07g005180.1 (SB07G005180.1), Sb07g022620.1 (SB07G022620.1), Sb07g029150.1 (SB07G029150.1), Sb06g024000.1 (SB06G024000.1), Sb06g024480.1 (SB06G024480.1), Sb06g025750.1 (SB06G025750.1), Sb06g029270.1 (SB06G029270.1), Sb04g023410.1 (SB04G023410.1), Sb04g033380.1 (SB04G033380.1), Sb04g034580.1 (SB04G034580.1)
   enzyme: glycerol-3-phosphate acyltransferase 1, putative, encoded by Sb03g009610.1 (SB03G009610.1), Sb03g012330.1 (SB03G012330.1), Sb03g028780.1 (SB03G028780.1), Sb03g040260.1 (SB03G040260.1), Sb01g046100.1 (SB01G046100.1), Sb01g002490.1 (SB01G002490.1), Sb01g008880.1 (SB01G008880.1), Sb01g022140.1 (SB01G022140.1), Sb09g022020.1 (SB09G022020.1), Sb09g022430.1 (SB09G022430.1), Sb09g026000.1 (SB09G026000.1), Sb08g018310.1 (SB08G018310.1), Sb07g002660.1 (SB07G002660.1), Sb05g026580.1 (SB05G026580.1), Sb04g001060.1 (SB04G001060.1)
   enzyme: pectinesterase-4 precursor, putative, expressed, encoded by Sb03g009790.1 (SB03G009790.1)
   enzyme: dirigent-like protein pDIR3, putative, encoded by Sb03g010470.1 (SB03G010470.1), Sb02g000670.1 (SB02G000670.1), Sb02g000680.1 (SB02G000680.1), Sb02g000690.1 (SB02G000690.1), Sb02g000700.1 (SB02G000700.1), Sb02g010230.1 (SB02G010230.1), Sb01g004120.1 (SB01G004120.1), Sb01g016760.1 (SB01G016760.1), Sb01g023060.1 (SB01G023060.1), Sb08g004670.1 (SB08G004670.1), Sb08g004680.1 (SB08G004680.1), Sb06g020320.1 (SB06G020320.1), Sb06g032030.1 (SB06G032030.1), Sb06g032050.1 (SB06G032050.1), Sb05g005150.1 (SB05G005150.1), Sb05g005200.1 (SB05G005200.1), Sb05g008770.1 (SB05G008770.1), Sb05g008780.1 (SB05G008780.1), Sb05g008790.1 (SB05G008790.1), Sb05g008800.1 (SB05G008800.1), Sb05g022150.1 (SB05G022150.1), Sb05g025670.1 (SB05G025670.1), Sb04g019550.1 (SB04G019550.1)
   enzyme: polygalacturonase-like protein, putative, expressed, encoded by Sb03g028140.1 (SB03G028140.1)
   enzyme: 6-phosphofructokinase 2, putative, encoded by Sb03g034060.1 (SB03G034060.1), Sb02g024680.1 (SB02G024680.1), Sb01g004810.1 (SB01G004810.1), Sb01g022370.1 (SB01G022370.1), Sb10g003650.1 (SB10G003650.1), Sb09g006030.1 (SB09G006030.1), Sb09g026150.1 (SB09G026150.1), Sb07g021500.1 (SB07G021500.1), Sb06g019610.1 (SB06G019610.1), Sb03g003140.1 (SB03G003140.1)
   enzyme: O-methyltransferase family protein, encoded by Sb03g034845.1 (SB03G034845.1), Sb01g041990.1 (SB01G041990.1), Sb01g042900.1 (SB01G042900.1), Sb02g006485.1 (SB02G006485.1), Sb02g006640.1 (SB02G006640.1), Sb02g006645.1 (SB02G006645.1), Sb01g009640.1 (SB01G009640.1), Sb01g021825.1 (SB01G021825.1), Sb0010s009900.1 (SB0010S009900.1), Sb0010s009910.1 (SB0010S009910.1), Sb10g027340.1 (SB10G027340.1), Sb10g027360.1 (SB10G027360.1), Sb10g027640.1 (SB10G027640.1), Sb10g027650.1 (SB10G027650.1), Sb09g003740.1 (SB09G003740.1), Sb09g025510.1 (SB09G025510.1), Sb09g025530.1 (SB09G025530.1), Sb09g025540.1 (SB09G025540.1), Sb09g025550.1 (SB09G025550.1), Sb09g025570.1 (SB09G025570.1), Sb08g001245.1 (SB08G001245.1), Sb08g001250.1 (SB08G001250.1), Sb08g005125.1 (SB08G005125.1), Sb07g003860.1 (SB07G003860.1), Sb07g004660.1 (SB07G004660.1), Sb07g004670.1 (SB07G004670.1), Sb07g004680.1 (SB07G004680.1), Sb07g004690.1 (SB07G004690.1), Sb07g004710.1 (SB07G004710.1), Sb07g005970.1 (SB07G005970.1), Sb07g011460.1 (SB07G011460.1), Sb07g024270.1 (SB07G024270.1), Sb06g000816.1 (SB06G000816.1), Sb06g000820.1 (SB06G000820.1), Sb01g033880.1 (SB01G033880.1), Sb05g003780.1 (SB05G003780.1), Sb05g007043.1 (SB05G007043.1), Sb05g008830.1 (SB05G008830.1), Sb05g010100.1 (SB05G010100.1), Sb05g019040.1 (SB05G019040.1), Sb05g021370.1 (SB05G021370.1), Sb05g026710.1 (SB05G026710.1), Sb05g026730.1 (SB05G026730.1), Sb05g027330.1 (SB05G027330.1), Sb05g027340.1 (SB05G027340.1), Sb04g006880.1 (SB04G006880.1), Sb04g006885.1 (SB04G006885.1), Sb04g011090.1 (SB04G011090.1), Sb04g036890.1 (SB04G036890.1), Sb04g036900.1 (SB04G036900.1), Sb04g037820.1 (SB04G037820.1)
   enzyme: unnamed (annotated "PROLINE-SYN2-PWY"), encoded by Sb03g046940.1 (SB03G046940.1)
   enzyme: pyrophosphate--fructose 6-phosphate 1-phosphotransferase alpha subunit, putative, expressed, encoded by Sb02g002390.1 (SB02G002390.1), Sb02g002390.2 (SB02G002390.2), Sb02g020400.1 (SB02G020400.1), Sb10g012750.1 (SB10G012750.1), Sb10g012750.2 (SB10G012750.2), Sb07g012720.1 (SB07G012720.1), Sb04g030000.1 (SB04G030000.1)
   enzyme: 9-cis-epoxycarotenoid dioxygenase 2, putative, expressed, encoded by Sb02g003230.1 (SB02G003230.1), Sb02g003240.1 (SB02G003240.1), Sb02g003730.1 (SB02G003730.1), Sb01g047540.1 (SB01G047540.1), Sb01g013520.1 (SB01G013520.1), Sb01g047560.1 (SB01G047560.1), Sb01g019490.1 (SB01G019490.1), Sb09g023590.1 (SB09G023590.1), Sb07g025100.1 (SB07G025100.1), Sb04g030640.1 (SB04G030640.1), Sb04g030640.2 (SB04G030640.2)
   enzyme: 6-phosphofructokinase complex, encoded by Sb02g019555.1 (SB02G019555.1), Sb08g020345.1 (SB08G020345.1), Sb06g016200.1 (SB06G016200.1), Sb05g004930.1 (SB05G004930.1), Sb04g020765.1 (SB04G020765.1)
   enzyme: subtilisin-like protease, putative, encoded by Sb02g027800.1 (SB02G027800.1)
   enzyme: expressed protein, encoded by Sb02g039510.1 (SB02G039510.1), Sb01g010650.1 (SB01G010650.1), Sb01g032740.1 (SB01G032740.1), Sb04g027520.1 (SB04G027520.1), Sb04g027530.1 (SB04G027530.1)
   enzyme: L-asparaginase 3 precursor, putative, expressed, encoded by Sb01g015190.1 (SB01G015190.1), Sb07g000640.1 (SB07G000640.1), Sb06g024490.1 (SB06G024490.1), Sb06g024490.2 (SB06G024490.2), Sb06g030910.1 (SB06G030910.1), Sb06g033300.1 (SB06G033300.1)
   enzyme: translation initiation factor eIF-2B beta subunit, putative, expressed, encoded by Sb01g023260.3 (SB01G023260.3)
   enzyme: pyrophosphate--fructose 6-phosphate 1-phosphotransferase beta subunit, putative, expressed, encoded by Sb10g008850.1 (SB10G008850.1)
   enzyme: nucleic acid binding protein, putative, expressed, encoded by Sb09g000820.1 (SB09G000820.1), Sb09g002060.1 (SB09G002060.1), Sb04g022470.1 (SB04G022470.1)
   enzyme: cell division protein ftsZ homolog, chloroplast precursor, putative, expressed, encoded by Sb09g021830.1 (SB09G021830.1), Sb06g031950.1 (SB06G031950.1), Sb06g033640.1 (SB06G033640.1)
   enzyme: exopolygalacturonase precursor, putative, encoded by Sb07g025130.1 (SB07G025130.1)
   enzyme: cystathionin beta synthase protein, putative, expressed, encoded by Sb06g002220.1 (SB06G002220.1)
   enzyme: adenosine kinase 2, putative, expressed, encoded by Sb06g022730.1 (SB06G022730.1), Sb04g026500.1 (SB04G026500.1), Sb04g026500.2 (SB04G026500.2)
   enzyme: dnaJ domain containing protein, expressed, encoded by Sb01g033670.1 (SB01G033670.1)
   enzyme: vegetative cell wall protein gp1 precursor, putative, expressed, encoded by Sb05g020330.1 (SB05G020330.1)
   enzyme: glutamine amidotransferase subunit pdxT, putative, expressed, encoded by Sb04g002510.1 (SB04G002510.1), Sb04g002510.2 (SB04G002510.2)
   enzyme: zinc finger, C3HC4 type family protein, expressed, encoded by Sb04g008920.1 (SB04G008920.1)
   follows step 1
4. fructose-1,6-bisphosphate => dihydroxy-acetone-phosphate + D-glyceraldehyde-3-phosphate (EC 4.1.2.13; F16ALDOLASE-RXN)
   enzyme: fructose-bisphosphate aldolase, cytoplasmic isozyme 1, putative, expressed, encoded by Sb03g008050.1 (SB03G008050.1), Sb03g043140.1 (SB03G043140.1), Sb10g023850.1 (SB10G023850.1), Sb08g004500.1 (SB08G004500.1), Sb05g004590.1 (SB05G004590.1), Sb04g019020.1 (SB04G019020.1)
   enzyme: fructose-bisphosphate aldolase, encoded by Sb04g001123.1 (SB04G001123.1), Sb01g046740.1 (SB01G046740.1), Sb01g021020.1 (SB01G021020.1)
   enzyme: unnamed (annotated "PENTOSE-P-PWY"), encoded by Sb10g009360.1 (SB10G009360.1)
5. dihydroxy-acetone-phosphate => D-glyceraldehyde-3-phosphate (EC 5.3.1.1; TRIOSEPISOMERIZATION-RXN)
   enzyme: triosephosphate isomerase, chloroplast precursor, putative, expressed, encoded by Sb03g006130.1 (SB03G006130.1), Sb03g039480.1 (SB03G039480.1), Sb03g039480.2 (SB03G039480.2), Sb02g031030.1 (SB02G031030.1)
   enzyme: pyridoxin biosynthesis protein ER1, putative, expressed, encoded by Sb02g000720.1 (SB02G000720.1), Sb10g029680.1 (SB10G029680.1)
   enzyme: ap2/EREBP transcription factor, putative, encoded by Sb06g023313.1 (SB06G023313.1)
6. D-glyceraldehyde-3-phosphate + phosphate + NAD+ => 1,3-diphosphateglycerate + NADH (EC 1.2.1.12; GAPOXNPHOSPHN-RXN)
   enzyme: NAD binding, encoded by Sb03g010210.1 (SB03G010210.1)
   enzyme: expressed protein, encoded by Sb01g043800.1 (SB01G043800.1), Sb07g004990.1 (SB07G004990.1), Sb06g024570.1 (SB06G024570.1), Sb04g032920.1 (SB04G032920.1)
   enzyme: glyceraldehyde-3-phosphate dehydrogenase (phosphorylating), encoded by Sb10g027770.1 (SB10G027770.1), Sb08g020510.3 (SB08G020510.3), Sb08g020510.2 (SB08G020510.2), Sb08g020510.1 (SB08G020510.1), Sb08g017260.1 (SB08G017260.1), Sb08g004240.1 (SB08G004240.1), Sb07g025140.1 (SB07G025140.1), Sb06g030540.1 (SB06G030540.1), Sb06g025770.1 (SB06G025770.1), Sb06g014410.1 (SB06G014410.1), Sb05g027720.1 (SB05G027720.1), Sb03g006170.1 (SB03G006170.1), Sb03g004726.1 (SB03G004726.1), Sb03g004723.1 (SB03G004723.1), Sb02g040900.1 (SB02G040900.1), Sb02g031220.1 (SB02G031220.1), Sb02g030450.1 (SB02G030450.1), Sb02g009740.1 (SB02G009740.1), Sb01g049520.1 (SB01G049520.1), Sb01g040960.1 (SB01G040960.1), Sb01g031210.1 (SB01G031210.1), Sb01g027900.1 (SB01G027900.1), Sb01g004420.1 (SB01G004420.1), Sb01g000560.1 (SB01G000560.1)
   enzyme: calcium ion binding protein, putative, expressed, encoded by Sb01g024860.1 (SB01G024860.1)
   enzyme: glyceraldehyde-3-phosphate dehydrogenase A, chloroplast precursor, putative, expressed, encoded by Sb10g029860.1 (SB10G029860.1), Sb10g029860.2 (SB10G029860.2), Sb10g029870.1 (SB10G029870.1), Sb10g029870.2 (SB10G029870.2), Sb10g029870.3 (SB10G029870.3), Sb09g001600.1 (SB09G001600.1), Sb01g048470.1 (SB01G048470.1), Sb01g048470.2 (SB01G048470.2), Sb07g002220.1 (SB07G002220.1), Sb07g002220.2 (SB07G002220.2), Sb07g002220.3 (SB07G002220.3), Sb07g002220.4 (SB07G002220.4), Sb06g018880.1 (SB06G018880.1), Sb06g018880.2 (SB06G018880.2), Sb06g018880.3 (SB06G018880.3), Sb06g018880.4 (SB06G018880.4), Sb06g018880.5 (SB06G018880.5), Sb06g018880.6 (SB06G018880.6), Sb04g004750.1 (SB04G004750.1), Sb04g025120.1 (SB04G025120.1)
   enzyme: helix-loop-helix DNA-binding domain containing protein, expressed, encoded by Sb01g027411.1 (SB01G027411.1), Sb01g027416.1 (SB01G027416.1)
   enzyme: CSLH3 - cellulose synthase-like family H, expressed, encoded by Sb06g016760.1 (SB06G016760.1)
   follows step 4
7. 1,3-diphosphateglycerate + ADP => 3-phosphoglycerate + ATP (EC 2.7.2.3; PHOSGLYPHOS-RXN)
   enzyme: 1-aminocyclopropane-1-carboxylate synthase 1, putative, encoded by Sb03g011610.1 (SB03G011610.1), Sb01g040390.1 (SB01G040390.1), Sb01g041330.1 (SB01G041330.1), Sb02g004430.1 (SB02G004430.1), Sb01g043790.1 (SB01G043790.1), Sb02g012590.1 (SB02G012590.1), Sb02g031150.1 (SB02G031150.1), Sb02g041770.1 (SB02G041770.1), Sb01g003800.1 (SB01G003800.1), Sb01g009450.1 (SB01G009450.1), Sb01g010710.1 (SB01G010710.1), Sb01g010920.1 (SB01G010920.1), Sb01g017940.1 (SB01G017940.1), Sb01g017940.2 (SB01G017940.2), Sb10g001990.1 (SB10G001990.1), Sb10g002010.1 (SB10G002010.1), Sb10g007410.1 (SB10G007410.1), Sb01g025840.1 (SB01G025840.1), Sb01g026350.1 (SB01G026350.1), Sb10g029450.1 (SB10G029450.1), Sb10g029460.1 (SB10G029460.1), Sb10g029470.1 (SB10G029470.1), Sb10g029480.1 (SB10G029480.1), Sb09g000350.1 (SB09G000350.1), Sb08g001115.1 (SB08G001115.1), Sb07g023770.1 (SB07G023770.1), Sb07g024100.1 (SB07G024100.1), Sb07g028310.1 (SB07G028310.1), Sb06g026160.1 (SB06G026160.1), Sb05g002690.1 (SB05G002690.1), Sb01g034993.1 (SB01G034993.1), Sb01g035000.1 (SB01G035000.1), Sb04g001740.1 (SB04G001740.1), Sb04g007130.1 (SB04G007130.1), Sb04g007130.2 (SB04G007130.2), Sb04g021380.1 (SB04G021380.1), Sb04g033940.1 (SB04G033940.1), Sb03g003070.1 (SB03G003070.1)
   enzyme: ATP binding protein, putative, expressed, encoded by Sb03g026320.1 (SB03G026320.1), Sb03g028370.1 (SB03G028370.1), Sb03g045920.1 (SB03G045920.1), Sb02g000790.1 (SB02G000790.1), Sb02g001095.1 (SB02G001095.1), Sb02g003740.1 (SB02G003740.1), Sb02g029540.1 (SB02G029540.1), Sb02g033370.1 (SB02G033370.1), Sb02g033760.1 (SB02G033760.1), Sb02g034060.1 (SB02G034060.1), Sb02g036460.1 (SB02G036460.1), Sb01g010150.1 (SB01G010150.1), Sb01g013120.1 (SB01G013120.1), Sb10g023200.1 (SB10G023200.1), Sb10g023880.1 (SB10G023880.1), Sb10g024200.1 (SB10G024200.1), Sb09g018900.1 (SB09G018900.1), Sb09g021260.1 (SB09G021260.1), Sb07g025880.1 (SB07G025880.1), Sb06g019790.1 (SB06G019790.1), Sb06g033430.1 (SB06G033430.1), Sb06g033430.2 (SB06G033430.2), Sb06g034070.1 (SB06G034070.1), Sb04g006690.1 (SB04G006690.1), Sb04g006690.2 (SB04G006690.2), Sb04g022660.1 (SB04G022660.1), Sb04g026765.1 (SB04G026765.1), Sb04g029530.1 (SB04G029530.1), Sb04g030430.1 (SB04G030430.1), Sb04g032530.1 (SB04G032530.1), Sb04g032540.1 (SB04G032540.1), Sb04g037100.1 (SB04G037100.1)
   enzyme: hexokinase-1, putative, expressed, encoded by Sb03g033200.1 (SB03G033200.1), Sb03g034230.1 (SB03G034230.1), Sb03g045420.1 (SB03G045420.1), Sb09g005840.1 (SB09G005840.1), Sb09g018720.1 (SB09G018720.1), Sb09g026080.1 (SB09G026080.1), Sb03g003190.1 (SB03G003190.1)
   enzyme: 4-coumarate--CoA ligase 1, putative, encoded by Sb03g035250.1 (SB03G035250.1), Sb03g035250.2 (SB03G035250.2), Sb03g042910.1 (SB03G042910.1), Sb02g001045.1 (SB02G001045.1), Sb02g001050.1 (SB02G001050.1), Sb02g020270.1 (SB02G020270.1), Sb01g046790.1 (SB01G046790.1), Sb01g046790.2 (SB01G046790.2), Sb01g047615.1 (SB01G047615.1), Sb01g016420.1 (SB01G016420.1), Sb01g016630.1 (SB01G016630.1), Sb01g048050.1 (SB01G048050.1), Sb01g048080.1 (SB01G048080.1), Sb01g048090.1 (SB01G048090.1), Sb01g048200.1 (SB01G048200.1), Sb10g009600.1 (SB10G009600.1), Sb10g009610.1 (SB10G009610.1), Sb10g010940.1 (SB10G010940.1), Sb10g012080.1 (SB10G012080.1), Sb01g048390.1 (SB01G048390.1), Sb10g026130.1 (SB10G026130.1), Sb01g027820.1 (SB01G027820.1), Sb07g007810.1 (SB07G007810.1), Sb07g022040.1 (SB07G022040.1), Sb06g016630.1 (SB06G016630.1), Sb06g032750.1 (SB06G032750.1), Sb06g033410.1 (SB06G033410.1), Sb04g001460.1 (SB04G001460.1), Sb04g005210.1 (SB04G005210.1), Sb01g037600.1 (SB01G037600.1), Sb01g037610.1 (SB01G037610.1), Sb04g031010.1 (SB04G031010.1), Sb03g000610.1 (SB03G000610.1)
   enzyme: phosphoglycerate kinase activity, encoded by Sb03g037165.1 (SB03G037165.1), Sb07g003916.1 (SB07G003916.1)
   enzyme: pentatricopeptide repeat protein PPR868-14, putative, encoded by Sb03g037820.1 (SB03G037820.1), Sb02g000820.1 (SB02G000820.1), Sb02g003000.1 (SB02G003000.1), Sb02g003670.1 (SB02G003670.1), Sb01g003150.1 (SB01G003150.1), Sb01g005310.1 (SB01G005310.1), Sb0011s003440.1 (SB0011S003440.1), Sb10g028370.1 (SB10G028370.1), Sb08g000860.1 (SB08G000860.1), Sb01g048560.1 (SB01G048560.1), Sb06g020256.1 (SB06G020256.1), Sb05g000785.1 (SB05G000785.1), Sb05g001710.1 (SB05G001710.1), Sb03g004125.1 (SB03G004125.1)
   enzyme: terpene synthase 6, putative, expressed, encoded by Sb03g041000.1 (SB03G041000.1), Sb02g005480.1 (SB02G005480.1), Sb02g005490.1 (SB02G005490.1), Sb01g050650.1 (SB01G050650.1), Sb01g015070.1 (SB01G015070.1), Sb09g000980.1 (SB09G000980.1), Sb09g000990.1 (SB09G000990.1), Sb09g001000.1 (SB09G001000.1), Sb07g002990.1 (SB07G002990.1), Sb07g003080.1 (SB07G003080.1), Sb07g004470.1 (SB07G004470.1), Sb07g004480.1 (SB07G004480.1), Sb07g004485.1 (SB07G004485.1), Sb07g004490.1 (SB07G004490.1), Sb07g005130.1 (SB07G005130.1), Sb07g020980.1 (SB07G020980.1), Sb07g025700.1 (SB07G025700.1), Sb06g001020.1 (SB06G001020.1), Sb06g001040.1 (SB06G001040.1), Sb06g002820.1 (SB06G002820.1), Sb01g032610.1 (SB01G032610.1), Sb06g031270.1 (SB06G031270.1), Sb01g034700.1 (SB01G034700.1), Sb05g019180.1 (SB05G019180.1), Sb05g019190.1 (SB05G019190.1), Sb05g019210.1 (SB05G019210.1), Sb05g019220.1 (SB05G019220.1), Sb05g019230.1 (SB05G019230.1), Sb01g035460.1 (SB01G035460.1), Sb04g001760.1 (SB04G001760.1), Sb04g001770.1 (SB04G001770.1), Sb04g001780.1 (SB04G001780.1), Sb04g001800.1 (SB04G001800.1), Sb04g001810.1 (SB04G001810.1), Sb04g001810.2 (SB04G001810.2), Sb01g039090.1 (SB01G039090.1)
   enzyme: glutamine synthetase root isozyme 3, putative, expressed, encoded by Sb01g042450.1 (SB01G042450.1)
   enzyme: phosphoglycerate kinase, chloroplast precursor, putative, expressed, encoded by Sb01g020930.1 (SB01G020930.1), Sb10g026710.1 (SB10G026710.1), Sb10g026710.2 (SB10G026710.2), Sb10g026710.3 (SB10G026710.3), Sb09g024340.1 (SB09G024340.1), Sb04g004690.1 (SB04G004690.1), Sb04g004690.2 (SB04G004690.2)
   enzyme: unnamed (annotated "biological_process"), encoded by Sb10g023510.1 (SB10G023510.1), Sb10g023550.1 (SB10G023550.1), Sb01g033330.1 (SB01G033330.1)
   enzyme: expressed protein, encoded by Sb07g019460.1 (SB07G019460.1)
   enzyme: organic anion transporter, putative, expressed, encoded by Sb06g034090.1 (SB06G034090.1)
8. 3-phosphoglycerate => 2-phosphoglycerate (EC 5.4.2.1; 3PGAREARR-RXN)
   enzyme: 2,3-bisphosphoglycerate-independent phosphoglycerate mutase, putative, expressed, encoded by Sb03g038020.1 (SB03G038020.1), Sb03g038020.2 (SB03G038020.2), Sb03g038050.1 (SB03G038050.1), Sb01g036420.1 (SB01G036420.1)
9. 2-phosphoglycerate => phosphoenolpyruvate + H2O (EC 4.2.1.11; 2PGADEHYDRAT-RXN)
   enzyme: enolase 2, putative, expressed, encoded by Sb01g040040.1 (SB01G040040.1), Sb02g023480.1 (SB02G023480.1), Sb10g002460.1 (SB10G002460.1)
   enzyme: expressed protein, encoded by Sb03g037170.1 (SB03G037170.1), Sb08g018660.1 (SB08G018660.1), Sb07g000730.1 (SB07G000730.1), Sb07g000730.2 (SB07G000730.2), Sb07g025350.1 (SB07G025350.1), Sb03g005440.1 (SB03G005440.1)
   enzyme: non-imprinted in Prader-Willi/Angelman syndrome region protein 1, putative, expressed, encoded by Sb03g041310.1 (SB03G041310.1), Sb03g041800.1 (SB03G041800.1), Sb10g030180.1 (SB10G030180.1), Sb09g020810.1 (SB09G020810.1), Sb09g021300.1 (SB09G021300.1), Sb09g025370.1 (SB09G025370.1), Sb06g034190.1 (SB06G034190.1), Sb05g006060.1 (SB05G006060.1), Sb04g020130.1 (SB04G020130.1)
   enzyme: phosphopyruvate hydratase, encoded by Sb09g028070.1 (SB09G028070.1), Sb09g026080.1 (SB09G026080.1), Sb09g018720.1 (SB09G018720.1), Sb09g005840.1 (SB09G005840.1), Sb03g045420.1 (SB03G045420.1), Sb03g034230.1 (SB03G034230.1), Sb03g033200.1 (SB03G033200.1), Sb03g003190.1 (SB03G003190.1)
   enzyme: phenylalanine ammonia-lyase, putative, encoded by Sb01g014020.1 (SB01G014020.1), Sb06g022740.1 (SB06G022740.1), Sb06g022750.1 (SB06G022750.1), Sb04g026510.1 (SB04G026510.1), Sb04g026520.1 (SB04G026520.1), Sb04g026530.1 (SB04G026530.1), Sb04g026540.1 (SB04G026540.1), Sb04g026550.1 (SB04G026550.1), Sb04g026560.1 (SB04G026560.1)
10. ADP + phosphoenolpyruvate => ATP + pyruvate (EC 2.7.1.40; PEPDEPHOS-RXN)
   enzyme: pyruvate kinase, cytosolic isozyme, putative, encoded by Sb03g011130.1 (SB03G011130.1), Sb03g033855.1 (SB03G033855.1), Sb08g002890.1 (SB08G002890.1), Sb08g002890.2 (SB08G002890.2), Sb06g032940.1 (SB06G032940.1), Sb05g002900.1 (SB05G002900.1), Sb05g008760.1 (SB05G008760.1), Sb01g036690.1 (SB01G036690.1)
   enzyme: pyruvate kinase isozyme A, chloroplast precursor, putative, expressed, encoded by Sb03g030110.1 (SB03G030110.1), Sb02g004550.1 (SB02G004550.1), Sb01g005200.1 (SB01G005200.1), Sb01g012240.1 (SB01G012240.1), Sb01g028470.1 (SB01G028470.1)
   enzyme: F-box domain containing protein, expressed, encoded by Sb09g003550.1 (SB09G003550.1)
11. NADH + pyruvate => NAD+ + L-lactate (EC 1.1.1.27; L-LACTATE-DEHYDROGENASE-RXN)
   enzyme: malate dehydrogenase, glyoxysomal precursor, putative, expressed, encoded by Sb03g029570.1 (SB03G029570.1), Sb02g040190.1 (SB02G040190.1), Sb01g006680.1 (SB01G006680.1), Sb01g006680.2 (SB01G006680.2), Sb01g006680.3 (SB01G006680.3), Sb09g029240.1 (SB09G029240.1), Sb08g022770.1 (SB08G022770.1), Sb07g021320.1 (SB07G021320.1), Sb07g021320.2 (SB07G021320.2)
   enzyme: unnamed (annotated "P341-PWY"), encoded by Sb03g043900.1 (SB03G043900.1), Sb10g025240.1 (SB10G025240.1), Sb09g028570.1 (SB09G028570.1), Sb05g007310.1 (SB05G007310.1), Sb04g005720.1 (SB04G005720.1)
   enzyme: alcohol dehydrogenase 3, putative, expressed, encoded by Sb01g044580.1 (SB01G044580.1), Sb01g044590.1 (SB01G044590.1), Sb02g039600.1 (SB02G039600.1), Sb02g039600.2 (SB02G039600.2), Sb02g039600.3 (SB02G039600.3), Sb02g039610.1 (SB02G039610.1), Sb02g039610.2 (SB02G039610.2), Sb02g039610.3 (SB02G039610.3)
   enzyme: alcohol dehydrogenase class 3, putative, expressed, encoded by Sb01g008730.1 (SB01G008730.1), Sb01g008730.2 (SB01G008730.2), Sb01g008730.3 (SB01G008730.3), Sb01g025570.1 (SB01G025570.1), Sb01g025580.1 (SB01G025580.1), Sb05g009350.1 (SB05G009350.1), Sb05g009360.1 (SB05G009360.1), Sb04g027090.1 (SB04G027090.1), Sb04g037050.1 (SB04G037050.1)
   enzyme: malate dehydrogenase, cytoplasmic, putative, expressed, encoded by Sb01g019280.1 (SB01G019280.1), Sb06g024610.1 (SB06G024610.1)
   enzyme: expressed protein, encoded by Sb10g000570.1 (SB10G000570.1), Sb04g000560.1 (SB04G000560.1), Sb04g000570.1 (SB04G000570.1)
   enzyme: rac-like GTP-binding protein 2, putative, encoded by Sb10g008380.1 (SB10G008380.1), Sb04g001690.1 (SB04G001690.1), Sb04g028280.1 (SB04G028280.1), Sb04g038620.1 (SB04G038620.1)
   enzyme: rac-like GTP-binding protein 5, putative, expressed, encoded by Sb09g007420.1 (SB09G007420.1), Sb09g025400.1 (SB09G025400.1)
   enzyme: GRV2, putative, expressed, encoded by Sb01g028220.1 (SB01G028220.1)
   enzyme: unnamed (annotated "ANAGLYCOLYSIS-PWY"), encoded by Sb04g000580.1 (SB04G000580.1), Sb04g000590.1 (SB04G000590.1)

Genes (643): Sb03g008810.1, Sb03g030470.1, Sb03g042460.1, Sb01g046230.1, Sb10g008280.1, Sb07g001320.1, Sb07g001320.2, Sb07g001320.3, Sb01g039130.1, Sb03g006000.1, Sb01g039180.1, Sb03g006630.1, Sb03g007080.1, Sb03g007080.2, Sb03g007080.3, Sb03g007080.4, Sb03g008090.1, Sb03g009310.1, Sb03g009340.1, Sb03g009610.1, Sb03g009790.1, Sb03g010470.1, Sb03g012330.1, Sb03g025600.1, Sb01g050580.2, Sb03g026970.1, Sb03g027243.1, Sb03g028140.1, Sb03g028480.1, Sb03g028780.1, Sb03g029330.1, Sb03g030782.1, Sb01g041210.1, Sb03g033075.1, Sb03g033620.1, Sb03g034060.1, Sb03g034845.1, Sb01g041990.1, Sb01g042030.1, Sb03g040260.1, Sb01g049720.1, Sb03g046940.1, Sb02g000560.1, Sb02g000650.1, Sb02g000670.1, Sb02g000680.1, Sb02g000690.1, Sb02g000700.1, Sb01g042690.1, Sb02g002390.1, Sb02g002390.2, Sb01g042900.1, Sb02g003050.1, Sb02g003230.1, Sb02g003240.1, Sb02g003730.1, Sb02g006150.1, Sb02g006485.1, Sb02g006640.1, Sb02g006645.1, Sb02g009280.1, Sb02g010230.1, Sb02g010540.1, Sb01g044000.1, Sb01g044000.2, Sb02g019555.1, Sb02g020400.1, Sb01g044010.1, Sb02g024060.1, Sb02g024680.1, Sb02g024690.1, Sb02g025060.1, Sb02g026150.1, Sb02g027300.1, Sb02g027800.1, Sb02g027990.1, Sb02g028000.1, Sb02g030470.1, Sb01g044620.1, Sb02g030660.1, Sb02g036310.1, Sb02g037570.1, Sb02g037580.1, Sb02g037590.1, Sb01g045740.1, Sb02g039510.1, Sb01g046100.1, Sb01g046750.1, Sb01g002490.1, Sb01g004120.1, Sb01g004810.1, Sb01g006700.1, Sb01g008880.1, Sb01g009640.1, Sb01g010650.1, Sb01g047540.1, Sb01g013520.1, Sb01g047560.1, Sb01g015190.1, Sb01g016730.1, Sb01g016760.1, Sb01g019490.1, Sb01g021825.1, Sb0391s002020.1, Sb01g022140.1, Sb0010s009900.1, Sb0010s009910.1, Sb10g001440.1, Sb10g001450.1, Sb01g022370.1, Sb10g002510.1, Sb01g022420.1, Sb10g002740.1, Sb10g002750.1, Sb10g002770.1, Sb10g003650.1, Sb01g023060.1, Sb01g023260.3, Sb10g006820.1, Sb10g008850.1, Sb10g011110.1, Sb10g011180.1, Sb10g011210.1, Sb10g011730.1, Sb10g011740.1, Sb10g011750.1, Sb10g011760.1, Sb10g012750.1, Sb10g012750.2, Sb10g023970.1, Sb10g027340.1, Sb10g027360.1, Sb10g027640.1, Sb10g027650.1, Sb09g000820.1, Sb09g002030.1, Sb09g002060.1, Sb09g003740.1, Sb01g027430.1, Sb09g006030.1, Sb09g007450.1, Sb09g019590.1, Sb01g028160.1, Sb09g021630.1, Sb09g021645.1, Sb09g021830.1, Sb09g022020.1, Sb09g022100.1, Sb09g022430.1, Sb09g023590.1, Sb09g025510.1, Sb09g025530.1, Sb09g025540.1, Sb09g025550.1, Sb09g025570.1, Sb09g026000.1, Sb09g026150.1, Sb01g029000.1, Sb09g028810.1, Sb09g028820.1, Sb09g028840.1, Sb01g029030.1, Sb09g029520.1, Sb09g030430.1, Sb08g000250.1, Sb08g001245.1, Sb08g001250.1, Sb08g004670.1, Sb08g004680.1, Sb08g005125.1, Sb08g016520.1, Sb08g016530.1, Sb08g018310.1, Sb08g020345.1, Sb08g021670.1, Sb08g022570.1, Sb08g022580.1, Sb08g022613.1, Sb08g022620.1, Sb07g000640.1, Sb07g002660.1, Sb07g002780.1, Sb07g003860.1, Sb07g004660.1, Sb07g004670.1, Sb07g004680.1, Sb07g004690.1, Sb07g004710.1, Sb07g004950.1, Sb07g005180.1, Sb07g005970.1, Sb07g009580.1, Sb07g011460.1, Sb07g012720.1, Sb07g021500.1, Sb07g022620.1, Sb01g031360.1, Sb07g024150.1, Sb07g024270.1, Sb07g025100.1, Sb07g025130.1, Sb07g029150.1, Sb06g000520.1, Sb06g000816.1, Sb06g000820.1, Sb06g002220.1, Sb06g015205.1, Sb06g016200.1, Sb06g018540.1, Sb06g018590.1, Sb06g018600.1, Sb06g018610.1, Sb06g018630.1, Sb06g018693.1, Sb01g032740.1, Sb06g019610.1, Sb06g020320.1, Sb06g021070.1, Sb06g022300.1, Sb06g022730.1, Sb06g023360.1, Sb06g024000.1, Sb06g024480.1, Sb06g024490.1, Sb06g024490.2, Sb06g025750.1, Sb06g029270.1, Sb01g050580.1, Sb06g029500.1, Sb06g030910.1, Sb06g031950.1, Sb06g032030.1, Sb06g032050.1, Sb06g032900.1, Sb06g033050.1, Sb06g033060.1, Sb06g033300.1, Sb06g033640.1, Sb01g033670.1, Sb05g000240.1, Sb01g033880.1, Sb05g003610.1, Sb05g003780.1, Sb05g004930.1, Sb05g005150.1, Sb05g005200.1, Sb05g007043.1, Sb01g034610.1, Sb05g008770.1, Sb05g008780.1, Sb05g008790.1, Sb05g008800.1, Sb05g008830.1, Sb05g010100.1, Sb05g019040.1, Sb05g020330.1, Sb05g021370.1, Sb05g022150.1, Sb05g023140.1, Sb05g025270.1, Sb05g025280.1, Sb05g025290.1, Sb05g025300.1, Sb05g025340.1, Sb05g025370.1, Sb05g025670.1, Sb05g026580.1, Sb05g026710.1, Sb05g026730.1, Sb05g027330.1, Sb05g027340.1, Sb05g027510.1, Sb04g001060.1, Sb04g001340.1, Sb04g002510.1, Sb04g002510.2, Sb04g004210.1, Sb04g006880.1, Sb04g006885.1, Sb04g008920.1, Sb04g010400.1, Sb04g011090.1, Sb04g019550.1, Sb04g020765.1, Sb04g022470.1, Sb04g023410.1, Sb04g023710.1, Sb04g026500.1, Sb04g026500.2, Sb04g027520.1, Sb04g027530.1, Sb04g029390.1, Sb04g029400.1, Sb04g029630.1, Sb04g029670.1, Sb04g029680.1, Sb04g029690.1, Sb04g030000.1, Sb04g030640.1, Sb04g030640.2, Sb04g033380.1, Sb04g034580.1, Sb04g036140.1, Sb04g036890.1, Sb04g036900.1, Sb04g037820.1, Sb03g003140.1, Sb03g008050.1, Sb03g043140.1, Sb04g001123.1, Sb01g046740.1, Sb01g021020.1, Sb10g009360.1, Sb10g023850.1, Sb08g004500.1, Sb05g004590.1, Sb04g019020.1, Sb03g006130.1, Sb03g039480.1, Sb03g039480.2, Sb02g000720.1, Sb02g031030.1, Sb10g029680.1, Sb06g023313.1, Sb03g010210.1, Sb01g043800.1, Sb10g027770.1, Sb08g020510.3, Sb08g020510.2, Sb08g020510.1, Sb08g017260.1, Sb08g004240.1, Sb07g025140.1, Sb06g030540.1, Sb06g025770.1, Sb06g014410.1, Sb05g027720.1, Sb03g006170.1, Sb03g004726.1, Sb03g004723.1, Sb02g040900.1, Sb02g031220.1, Sb02g030450.1, Sb02g009740.1, Sb01g049520.1, Sb01g040960.1, Sb01g031210.1, Sb01g027900.1, Sb01g004420.1, Sb01g000560.1, Sb01g024860.1, Sb10g029860.1, Sb10g029860.2, Sb10g029870.1, Sb10g029870.2, Sb10g029870.3, Sb09g001600.1, Sb01g027411.1, Sb01g027416.1, Sb01g048470.1, Sb01g048470.2, Sb07g002220.1, Sb07g002220.2, Sb07g002220.3, Sb07g002220.4, Sb07g004990.1, Sb06g016760.1, Sb06g018880.1, Sb06g018880.2, Sb06g018880.3, Sb06g018880.4, Sb06g018880.5, Sb06g018880.6, Sb06g024570.1, Sb04g004750.1, Sb04g025120.1, Sb04g032920.1, Sb03g011610.1, Sb01g040390.1, Sb03g026320.1, Sb03g028370.1, Sb01g041330.1, Sb03g033200.1, Sb03g034230.1, Sb03g035250.1, Sb03g035250.2, Sb03g037165.1, Sb03g037820.1, Sb03g041000.1, Sb03g042910.1, Sb01g042450.1, Sb03g045420.1, Sb03g045920.1, Sb02g000790.1, Sb02g000820.1, Sb02g001045.1, Sb02g001050.1, Sb02g001095.1, Sb02g003000.1, Sb02g003670.1, Sb02g003740.1, Sb02g004430.1, Sb02g005480.1, Sb02g005490.1, Sb01g043790.1, Sb02g012590.1, Sb02g020270.1, Sb02g029540.1, Sb02g031150.1, Sb02g033370.1, Sb02g033760.1, Sb02g034060.1, Sb02g036460.1, Sb02g041770.1, Sb01g003150.1, Sb01g046790.1, Sb01g046790.2, Sb01g003800.1, Sb01g005310.1, Sb01g009450.1, Sb01g010150.1, Sb01g010710.1, Sb01g010920.1, Sb01g013120.1, Sb01g050650.1, Sb01g047615.1, Sb01g015070.1, Sb01g016420.1, Sb01g016630.1, Sb01g017940.1, Sb01g017940.2, Sb01g048050.1, Sb01g048080.1, Sb01g020930.1, Sb01g048090.1, Sb0011s003440.1, Sb01g048200.1, Sb10g001990.1, Sb10g002010.1, Sb10g007410.1, Sb10g009600.1, Sb10g009610.1, Sb10g010940.1, Sb10g012080.1, Sb10g023200.1, Sb10g023510.1, Sb10g023550.1, Sb10g023880.1, Sb10g024200.1, Sb01g025840.1, Sb01g048390.1, Sb10g026130.1, Sb10g026710.1, Sb10g026710.2, Sb10g026710.3, Sb10g028370.1, Sb01g026350.1, Sb10g029450.1, Sb10g029460.1, Sb10g029470.1, Sb10g029480.1, Sb09g000350.1, Sb09g000980.1, Sb09g000990.1, Sb09g001000.1, Sb09g005840.1, Sb01g027820.1, Sb09g018720.1, Sb09g018900.1, Sb09g021260.1, Sb09g024340.1, Sb09g026080.1, Sb08g000860.1, Sb08g001115.1, Sb07g002990.1, Sb07g003080.1, Sb07g003916.1, Sb07g004470.1, Sb07g004480.1, Sb07g004485.1, Sb07g004490.1, Sb07g005130.1, Sb07g007810.1, Sb07g019460.1, Sb07g020980.1, Sb07g022040.1, Sb07g023770.1, Sb07g024100.1, Sb07g025700.1, Sb07g025880.1, Sb01g048560.1, Sb07g028310.1, Sb06g001020.1, Sb06g001040.1, Sb06g002820.1, Sb06g016630.1, Sb01g032610.1, Sb06g019790.1, Sb06g020256.1, Sb06g026160.1, Sb01g033330.1, Sb06g031270.1, Sb06g032750.1, Sb06g033410.1, Sb06g033430.1, Sb06g033430.2, Sb06g034070.1, Sb06g034090.1, Sb05g000785.1, Sb05g001710.1, Sb05g002690.1, Sb01g034700.1, Sb05g019180.1, Sb05g019190.1, Sb05g019210.1, Sb05g019220.1, Sb05g019230.1, Sb01g034993.1, Sb01g035000.1, Sb01g035460.1, Sb04g001460.1, Sb04g001740.1, Sb04g001760.1, Sb04g001770.1, Sb04g001780.1, Sb04g001800.1, Sb04g001810.1, Sb04g001810.2, Sb04g004690.1, Sb04g004690.2, Sb04g005210.1, Sb04g006690.1, Sb04g006690.2, Sb04g007130.1, Sb04g007130.2, Sb04g021380.1, Sb04g022660.1, Sb01g037600.1, Sb01g037610.1, Sb04g026765.1, Sb04g029530.1, Sb04g030430.1, Sb04g031010.1, Sb04g032530.1, Sb04g032540.1, Sb04g033940.1, Sb04g037100.1, Sb03g000610.1, Sb03g003070.1, Sb03g003190.1, Sb01g039090.1, Sb03g004125.1, Sb03g038020.1, Sb03g038020.2, Sb03g038050.1, Sb01g036420.1, Sb01g040040.1, Sb03g037170.1, Sb03g041310.1, Sb03g041800.1, Sb02g023480.1, Sb09g028070.1, Sb01g014020.1, Sb10g002460.1, Sb10g030180.1, Sb09g020810.1, Sb09g021300.1, Sb09g025370.1, Sb08g018660.1, Sb07g000730.1, Sb07g000730.2, Sb07g025350.1, Sb06g022740.1, Sb06g022750.1, Sb06g034190.1, Sb05g006060.1, Sb04g020130.1, Sb04g026510.1, Sb04g026520.1, Sb04g026530.1, Sb04g026540.1, Sb04g026550.1, Sb04g026560.1, Sb03g005440.1, Sb03g011130.1, Sb03g030110.1, Sb03g033855.1, Sb02g004550.1, Sb01g005200.1, Sb01g012240.1, Sb09g003550.1, Sb01g028470.1, Sb08g002890.1, Sb08g002890.2, Sb06g032940.1, Sb05g002900.1, Sb05g008760.1, Sb01g036690.1, Sb03g029570.1, Sb03g043900.1, Sb01g044580.1, Sb01g044590.1, Sb02g039600.1, Sb02g039600.2, Sb02g039600.3, Sb02g039610.1, Sb02g039610.2, Sb02g039610.3, Sb02g040190.1, Sb01g006680.1, Sb01g006680.2, Sb01g006680.3, Sb01g008730.1, Sb01g008730.2, Sb01g008730.3, Sb01g019280.1, Sb10g000570.1, Sb10g008380.1, Sb01g025570.1, Sb01g025580.1, Sb10g025240.1, Sb09g007420.1, Sb01g028220.1, Sb09g025400.1, Sb09g028570.1, Sb09g029240.1, Sb08g022770.1, Sb07g021320.1, Sb07g021320.2, Sb06g024610.1, Sb05g007310.1, Sb05g009350.1, Sb05g009360.1, Sb04g000560.1, Sb04g000570.1, Sb04g000580.1, Sb04g000590.1, Sb04g001690.1, Sb04g005720.1, Sb04g027090.1, Sb04g028280.1, Sb04g037050.1, Sb04g038620.1
